AGORA2 Yersinia bercovieri ATCC 43970: Transport, periplasmatic (part 2 of 2)
Organism: Yersinia bercovieri ATCC 43970
338 reactions.

reaction | equation | compartment | EC | gene rule | PMID
Glycylphenylalanine diffusion extracellular to periplasm | Glycylphenylalanine [extracellular space] ⇌ Glycylphenylalanine [periplasm] | several | - | - | -
Glycyl-L-phenylalanine transport via ABC system, periplasmatic | ATP [cytosol] + Glycylphenylalanine [periplasm] + H2O [cytosol] → ADP [cytosol] + Glycylphenylalanine [cytosol] + H+ [cytosol] + phosphate [cytosol] | several | - | - | -
Glycylproline diffusion extracellular to periplasm | Glycylproline [extracellular space] ⇌ Glycylproline [periplasm] | several | - | - | -
Glycyl-L-proline transport via ABC system, periplasmatic | ATP [cytosol] + Glycylproline [periplasm] + H2O [cytosol] → ADP [cytosol] + Glycylproline [cytosol] + H+ [cytosol] + phosphate [cytosol] | several | - | - | -
Glycyl-L-tyrosine diffusion extracellular to periplasm | Glycyl-L-tyrosine [extracellular space] ⇌ Glycyl-L-tyrosine [periplasm] | several | - | - | -
Glycyl-L-tyrosine transport via ABC system, periplasmatic | ATP [cytosol] + Glycyl-L-tyrosine [periplasm] + H2O [cytosol] → ADP [cytosol] + Glycyl-L-tyrosine [cytosol] + H+ [cytosol] + phosphate [cytosol] | several | - | - | -
Glycine diffusion extracellular to periplasm | Glycine [extracellular space] ⇌ Glycine [periplasm] | several | - | - | -
Glycine Reversible Transport via Proton Symport, periplasmatic | Glycine [periplasm] + H+ [periplasm] ⇌ Glycine [cytosol] + H+ [cytosol] | several | - | - | -
Guanine diffusion extracellular to periplasm | Guanine [extracellular space] ⇌ Guanine [periplasm] | several | - | - | -
guanine transport in via proton symport, periplasmatic | Guanine [periplasm] + H+ [periplasm] → Guanine [cytosol] + H+ [cytosol] | several | - | - | -
Water diffusion extracellular to periplasm | H2O [extracellular space] ⇌ H2O [periplasm] | several | - | - | -
H2O Transport via Diffusion, periplasmatic | H2O [periplasm] ⇌ H2O [cytosol] | several | - | - | -
Hexadecanoate (n-C16:0) diffusion extracellular to periplasm | Hexadecanoate (n-C16:0) [extracellular space] ⇌ Hexadecanoate (n-C16:0) [periplasm] | several | - | - | -
Hexadecanoate transport via proton symport, periplasmatic | H+ [periplasm] + Hexadecanoate (n-C16:0) [periplasm] → H+ [cytosol] + Hexadecanoate (n-C16:0) [cytosol] | several | - | - | -
Mercury (Hg+2) ABC transporter, periplasmatic | ATP [cytosol] + H2O [cytosol] + Hg2+ [cytosol] → ADP [cytosol] + H+ [cytosol] + Hg2+ [periplasm] + phosphate [cytosol] | several | - | - | -
Hg2+ diffusion extracellular to periplasm | Hg2+ [extracellular space] ⇌ Hg2+ [periplasm] | several | - | - | -
L-histidine diffusion extracellular to periplasm | L-histidine [extracellular space] ⇌ L-histidine [periplasm] | several | - | - | -
Transport of L-Histidine by Y+ Transporter, periplasmatic | L-histidine [cytosol] ⇌ L-histidine [periplasm] | several | - | - | -
L-histidine transport via ABC system, periplasmatic | ATP [cytosol] + H2O [cytosol] + L-histidine [periplasm] → ADP [cytosol] + H+ [cytosol] + L-histidine [cytosol] + phosphate [cytosol] | several | 3.6.3.21 | - | -
Hypoxanthine diffusion extracellular to periplasm | Hypoxanthine [extracellular space] ⇌ Hypoxanthine [periplasm] | several | - | - | -
Hypoxanthine Transport, periplasmatic | Hypoxanthine [periplasm] ⇌ Hypoxanthine [cytosol] | several | - | - | -
proton diffusion extracellular to periplasm | H+ [extracellular space] ⇌ H+ [periplasm] | several | - | - | -
L-isoleucine diffusion extracellular to periplasm | L-isoleucine [extracellular space] ⇌ L-isoleucine [periplasm] | several | - | - | -
L-isoleucine transport via ABC system, periplasmatic | ATP [cytosol] + H2O [cytosol] + L-isoleucine [periplasm] → ADP [cytosol] + H+ [cytosol] + L-isoleucine [cytosol] + phosphate [cytosol] | several | - | - | -
L-isoleucine reversible transport via proton symport, periplasmatic | H+ [periplasm] + L-isoleucine [periplasm] ⇌ H+ [cytosol] + L-isoleucine [cytosol] | several | - | - | -
Lactulose diffusion extracellular to periplasm | Lactulose [extracellular space] ⇌ Lactulose [periplasm] | several | - | - | -
Lactulose transport via proton symport, periplasmatic | H+ [periplasm] + Lactulose [periplasm] ⇌ H+ [cytosol] + Lactulose [cytosol] | several | - | - | -
D-lactate diffusion extracellular to periplasm | D-lactate [extracellular space] ⇌ D-lactate [periplasm] | several | - | - | -
D-Lactate Transport via Proton Symport, periplasmatic | H+ [periplasm] + D-lactate [periplasm] ⇌ H+ [cytosol] + D-lactate [cytosol] | several | - | - | -
L-leucine diffusion extracellular to periplasm | L-leucine [extracellular space] ⇌ L-leucine [periplasm] | several | - | - | -
L-leucine transport via ABC system, periplasmatic | ATP [cytosol] + H2O [cytosol] + L-leucine [periplasm] → ADP [cytosol] + H+ [cytosol] + L-leucine [cytosol] + phosphate [cytosol] | several | - | - | -
L-leucine reversible transport via proton symport, periplasmatic | H+ [periplasm] + L-leucine [periplasm] ⇌ H+ [cytosol] + L-leucine [cytosol] | several | - | - | -
L-lysine diffusion extracellular to periplasm | L-lysine [extracellular space] ⇌ L-lysine [periplasm] | several | - | - | -
L-lysine transport out via proton antiport (cytoplasm to extracellular), periplasmatic | H+ [periplasm] + L-lysine [cytosol] → H+ [cytosol] + L-lysine [periplasm] | several | - | - | -
Maltohexaose diffusion extracellular to periplasm | Maltohexaose [extracellular space] ⇌ Maltohexaose [periplasm] | several | - | - | -
maltohexaose transport via ABC system, periplasmatic | ATP [cytosol] + H2O [cytosol] + Maltohexaose [periplasm] → ADP [cytosol] + H+ [cytosol] + Maltohexaose [cytosol] + phosphate [cytosol] | several | - | - | -
maltotriose diffusion extracellular to periplasm | maltotriose [extracellular space] ⇌ maltotriose [periplasm] | several | - | - | -
Maltotriose transport via ABC system, periplasmatic | ATP [cytosol] + H2O [cytosol] + maltotriose [periplasm] → ADP [cytosol] + H+ [cytosol] + maltotriose [cytosol] + phosphate [cytosol] | several | 3.6.3 | - | -
Maltose diffusion extracellular to periplasm | Maltose [extracellular space] ⇌ Maltose [periplasm] | several | - | - | -
maltose transport via ABC system, periplasmatic | ATP [cytosol] + H2O [cytosol] + Maltose [periplasm] → ADP [cytosol] + H+ [cytosol] + Maltose [cytosol] + phosphate [cytosol] | several | 3.6.3.19 | - | -
maltose transport via PEP:Pyr PTS, periplasmatic | Maltose [periplasm] + Phosphoenolpyruvate [cytosol] → Maltose 6-phosphate [cytosol] + Pyruvate [cytosol] | several | - | - | -
D-Mannose diffusion extracellular to periplasm | D-Mannose [extracellular space] ⇌ D-Mannose [periplasm] | several | - | - | -
mannose transport via ABC transporter, periplasmatic | ATP [cytosol] + H2O [cytosol] + D-Mannose [periplasm] → ADP [cytosol] + H+ [cytosol] + D-Mannose [cytosol] + phosphate [cytosol] | several | - | - | -
D-mannose transport via PEP:Pyr PTS, periplasmatic | D-Mannose [periplasm] + Phosphoenolpyruvate [cytosol] → D-Mannose 6-phosphate [cytosol] + Pyruvate [cytosol] | several | - | - | -
methanol diffusion extracellular to periplasm | methanol [extracellular space] ⇌ methanol [periplasm] | several | - | - | -
Methanol Diffusion, periplasmatic | methanol [periplasm] ⇌ methanol [cytosol] | several | - | - | -
L-methionyl-L-alanine diffusion extracellular to periplasm | L-methionyl-L-alanine [extracellular space] ⇌ L-methionyl-L-alanine [periplasm] | several | - | - | -
L-methionyl-L-alanine transport via ABC system, periplasmatic | ATP [cytosol] + H2O [cytosol] + L-methionyl-L-alanine [periplasm] → ADP [cytosol] + H+ [cytosol] + L-methionyl-L-alanine [cytosol] + phosphate [cytosol] | several | - | - | -
L-methionine-R-sulfoxide diffusion extracellular to periplasm | L-methionine-R-sulfoxide [extracellular space] ⇌ L-methionine-R-sulfoxide [periplasm] | several | - | - | -
L-methionine R-oxide transport via ABC system, periplasmatic | ATP [cytosol] + H2O [cytosol] + L-methionine-R-sulfoxide [periplasm] → ADP [cytosol] + H+ [cytosol] + L-methionine-R-sulfoxide [cytosol] + phosphate [cytosol] | several | - | - | -
L-Methionine Sulfoxide diffusion extracellular to periplasm | L-Methionine Sulfoxide [extracellular space] ⇌ L-Methionine Sulfoxide [periplasm] | several | - | - | -
L-methionine S-oxide transport via ABC system, periplasmatic | ATP [cytosol] + H2O [cytosol] + L-Methionine Sulfoxide [periplasm] → ADP [cytosol] + H+ [cytosol] + L-Methionine Sulfoxide [cytosol] + phosphate [cytosol] | several | - | - | -
D-Methionine diffusion extracellular to periplasm | D-Methionine [extracellular space] ⇌ D-Methionine [periplasm] | several | - | - | -
D-methionine transport via ABC system, periplasmatic | ATP [cytosol] + H2O [cytosol] + D-Methionine [periplasm] → ADP [cytosol] + H+ [cytosol] + D-Methionine [cytosol] + phosphate [cytosol] | several | - | - | -
L-methionine diffusion extracellular to periplasm | L-methionine [extracellular space] ⇌ L-methionine [periplasm] | several | - | - | -
L-methionine transport via ABC system, periplasmatic | ATP [cytosol] + H2O [cytosol] + L-methionine [periplasm] → ADP [cytosol] + H+ [cytosol] + L-methionine [cytosol] + phosphate [cytosol] | several | - | - | -
magnesium diffusion extracellular to periplasm | magnesium [extracellular space] ⇌ magnesium [periplasm] | several | - | - | -
magnesium transport via ABC system, periplasmatic | ATP [cytosol] + H2O [cytosol] + magnesium [periplasm] → ADP [cytosol] + H+ [cytosol] + magnesium [cytosol] + phosphate [cytosol] | several | - | - | -
magnesium transport in/out via permease (no H+), periplasmatic | magnesium [cytosol] ⇌ magnesium [periplasm] | several | - | - | -
Menaquinone Secretion/ Uptake (Menaquinone 8), periplasmatic | Menaquinone 8 [cytosol] ⇌ Menaquinone 8 [periplasm] | several | - | - | -
Menaquinone 8 diffusion extracellular to periplasm | Menaquinone 8 [extracellular space] ⇌ Menaquinone 8 [periplasm] | several | - | - | -
Mn2+ diffusion extracellular to periplasm | Mn2+ [extracellular space] ⇌ Mn2+ [periplasm] | several | - | - | -
manganese transport via ABC system, periplasmatic | ATP [cytosol] + H2O [cytosol] + Mn2+ [periplasm] → ADP [cytosol] + H+ [cytosol] + Mn2+ [cytosol] + phosphate [cytosol] | several | - | - | -
manganese transport in via proton symport, periplasmatic | H+ [periplasm] + Mn2+ [periplasm] → H+ [cytosol] + Mn2+ [cytosol] | several | - | - | -
D-Mannitol diffusion extracellular to periplasm | D-Mannitol [extracellular space] ⇌ D-Mannitol [periplasm] | several | - | - | -
mannitol transport via PEP:Pyr PTS, periplasmatic | D-Mannitol [periplasm] + Phosphoenolpyruvate [cytosol] → D-Mannitol 1-phosphate [cytosol] + Pyruvate [cytosol] | several | - | - | -
Sodium diffusion extracellular to periplasm | Sodium [extracellular space] ⇌ Sodium [periplasm] | several | - | - | -
Sodium Proton Antiporter (H:Na Is 1:1), periplasmatic | H+ [periplasm] + Sodium [cytosol] ⇌ H+ [cytosol] + Sodium [periplasm] | several | - | - | -
Transport of Ammonium ion, periplasmatic | Ammonium [periplasm] ⇌ Ammonium [cytosol] | several | - | - | -
Ammonium diffusion extracellular to periplasm | Ammonium [extracellular space] ⇌ Ammonium [periplasm] | several | - | - | -
nickel diffusion extracellular to periplasm | nickel [extracellular space] ⇌ nickel [periplasm] | several | - | - | -
nickel transport via ABC system, periplasmatic | ATP [cytosol] + H2O [cytosol] + nickel [periplasm] → ADP [cytosol] + H+ [cytosol] + nickel [cytosol] + phosphate [cytosol] | several | - | - | -
NMN diffusion extracellular to periplasm | NMN [extracellular space] ⇌ NMN [periplasm] | several | - | - | -
NMN permease, periplasmatic | NMN [periplasm] → NMN [cytosol] | several | - | - | -
Nitrite diffusion extracellular to periplasm | Nitrite [extracellular space] ⇌ Nitrite [periplasm] | several | - | - | -
nitrite transport in via proton symport, irreversible, periplasmatic | H+ [periplasm] + Nitrite [periplasm] → H+ [cytosol] + Nitrite [cytosol] | several | - | - | -
Nitrate diffusion extracellular to periplasm | Nitrate [extracellular space] ⇌ Nitrate [periplasm] | several | - | - | -
O2 diffusion extracellular to periplasm | O2 [extracellular space] ⇌ O2 [periplasm] | several | - | - | -
O2 Transport (Diffusion), periplasmatic | O2 [periplasm] ⇌ O2 [cytosol] | several | - | - | -
octadecanoate (n-C18:0) diffusion extracellular to periplasm | octadecanoate (n-C18:0) [extracellular space] ⇌ octadecanoate (n-C18:0) [periplasm] | several | - | - | -
Octadecanoate transport via proton symport, periplasmatic | H+ [periplasm] + octadecanoate (n-C18:0) [periplasm] → H+ [cytosol] + octadecanoate (n-C18:0) [cytosol] | several | - | - | -
Lead diffusion extracellular to periplasm | Lead [extracellular space] ⇌ Lead [periplasm] | several | - | - | -
Lead (Pb+2) ABC transporter, periplasmatic | ATP [cytosol] + H2O [cytosol] + Lead [cytosol] → ADP [cytosol] + H+ [cytosol] + Lead [periplasm] + phosphate [cytosol] | several | - | - | -
p-Cresol diffusion extracellular to periplasm | p-Cresol [extracellular space] ⇌ p-Cresol [periplasm] | several | - | - | -
p-cresol transport via proton symport, periplasmatic | H+ [periplasm] + p-Cresol [periplasm] ⇌ H+ [cytosol] + p-Cresol [cytosol] | several | - | - | -
L-phenylalanine diffusion extracellular to periplasm | L-phenylalanine [extracellular space] ⇌ L-phenylalanine [periplasm] | several | - | - | -
L-phenylalanine transport via proton symport, periplasmatic | H+ [periplasm] + L-phenylalanine [periplasm] → H+ [cytosol] + L-phenylalanine [cytosol] | several | - | - | -
Transport of L-Phenylalanine  via Diffusion, periplasmatic | L-phenylalanine [periplasm] ⇌ L-phenylalanine [cytosol] | several | - | - | -
Pimelate diffusion extracellular to periplasm | Pimelate [extracellular space] ⇌ Pimelate [periplasm] | several | - | - | -
pimelate transport via diffusion, reversible, periplasmatic | Pimelate [periplasm] ⇌ Pimelate [cytosol] | several | - | - | -
phosphate transport via ABC system, periplasmatic | ATP [cytosol] + H2O [cytosol] + phosphate [periplasm] → ADP [cytosol] + H+ [cytosol] + 2 phosphate [cytosol] | several | - | - | -
PIt6b irreversible, periplasmatic | H+ [periplasm] + phosphate [periplasm] → H+ [cytosol] + phosphate [cytosol] | several | - | - | -
PIt7ir, periplasmatic | 3 Sodium [periplasm] + phosphate [periplasm] → 3 Sodium [cytosol] + phosphate [cytosol] | several | - | - | -
hydrogenphosphate diffusion extracellular to periplasm | phosphate [extracellular space] ⇌ phosphate [periplasm] | several | - | - | -
(R)-Pantothenate diffusion extracellular to periplasm | (R)-Pantothenate [extracellular space] ⇌ (R)-Pantothenate [periplasm] | several | - | - | -
Pantothenate sodium symporter, periplasmatic | Sodium [periplasm] + (R)-Pantothenate [periplasm] → Sodium [cytosol] + (R)-Pantothenate [cytosol] | several | - | - | -
propionate diffusion extracellular to periplasm | Propionate [extracellular space] ⇌ Propionate [periplasm] | several | - | - | -
propionate transport in via proton symport irreversible, periplasmatic | H+ [periplasm] + Propionate [periplasm] → H+ [cytosol] + Propionate [cytosol] | several | - | - | -
Propionate transport via proton symport reversible, periplasmatic | H+ [cytosol] + Propionate [cytosol] ⇌ H+ [periplasm] + Propionate [periplasm] | several | - | - | -
Diphosphate exporter, periplasmatic | Diphosphate [cytosol] → Diphosphate [periplasm] | several | - | - | -
Diphosphate diffusion extracellular to periplasm | Diphosphate [extracellular space] ⇌ Diphosphate [periplasm] | several | - | - | -
Phenylpropanoate diffusion extracellular to periplasm | Phenylpropanoate [extracellular space] ⇌ Phenylpropanoate [periplasm] | several | - | - | -
L-proline diffusion extracellular to periplasm | L-proline [extracellular space] ⇌ L-proline [periplasm] | several | - | - | -
Transport of Proline via Pat4, periplasmatic | L-proline [periplasm] ⇌ L-proline [cytosol] | several | - | - | -
L proline transport in via proton symport, periplasmatic | H+ [periplasm] + L-proline [periplasm] → H+ [cytosol] + L-proline [cytosol] | several | - | - | -
Na+/Proline-L Symporter, periplasmatic | Sodium [periplasm] + L-proline [periplasm] → Sodium [cytosol] + L-proline [cytosol] | several | - | - | -
Putrescine diffusion extracellular to periplasm | Putrescine [extracellular space] ⇌ Putrescine [periplasm] | several | - | - | -
Putrescine-ABC transport, periplasmatic | ATP [cytosol] + H2O [cytosol] + Putrescine [periplasm] → ADP [cytosol] + H+ [cytosol] + phosphate [cytosol] + Putrescine [cytosol] | several | 3.6.3.31 | - | -
putrescine transport in via proton symport, periplasmatic | H+ [periplasm] + Putrescine [periplasm] → H+ [cytosol] + Putrescine [cytosol] | several | - | - | -
Pyridoxamine diffusion extracellular to periplasm | Pyridoxamine [extracellular space] ⇌ Pyridoxamine [periplasm] | several | - | - | -
Pyridoxamine transport via ECF transporter, periplasmatic | ATP [cytosol] + H2O [cytosol] + Pyridoxamine [periplasm] → ADP [cytosol] + H+ [cytosol] + phosphate [cytosol] + Pyridoxamine [cytosol] | several | - | - | -
Pyridoxine diffusion extracellular to periplasm | Pyridoxine [extracellular space] ⇌ Pyridoxine [periplasm] | several | - | - | -
Pyridoxine transport via ECF transporter, periplasmatic | ATP [cytosol] + H2O [cytosol] + Pyridoxine [periplasm] → ADP [cytosol] + H+ [cytosol] + phosphate [cytosol] + Pyridoxine [cytosol] | several | - | - | -
Pyridoxal diffusion extracellular to periplasm | Pyridoxal [extracellular space] ⇌ Pyridoxal [periplasm] | several | - | - | -
Pyridoxal transport via ECF transporter, periplasmatic | ATP [cytosol] + H2O [cytosol] + Pyridoxal [periplasm] → ADP [cytosol] + H+ [cytosol] + phosphate [cytosol] + Pyridoxal [cytosol] | several | - | - | -
R406 diffusion extracellular to periplasm | R406 [extracellular space] ⇌ R406 [periplasm] | several | - | - | -
R788 (Fostamatinib) diffusion extracellular to periplasm | R788 (Fostamatinib) [extracellular space] ⇌ R788 (Fostamatinib) [periplasm] | several | - | - | -
D-ribose diffusion extracellular to periplasm | D-ribose [extracellular space] ⇌ D-ribose [periplasm] | several | - | - | -
D-ribose transport via ABC system, periplasmatic | ATP [cytosol] + H2O [cytosol] + D-ribose [periplasm] → ADP [cytosol] + H+ [cytosol] + phosphate [cytosol] + D-ribose [cytosol] | several | 3.6.3.17 | - | -
D-ribose transport out via ABC system, periplasmatic | ATP [cytosol] + H2O [cytosol] + D-ribose [cytosol] → ADP [cytosol] + H+ [cytosol] + phosphate [cytosol] + D-ribose [periplasm] | several | - | - | -
Salicin diffusion extracellular to periplasm | Salicin [extracellular space] ⇌ Salicin [periplasm] | several | - | - | -
salicin transport via PEP:Pyr PTS, periplasmatic | Phosphoenolpyruvate [cytosol] + Salicin [periplasm] → Pyruvate [cytosol] + Salicin 6-phosphate [cytosol] | several | - | - | -
D-glucitol diffusion extracellular to periplasm | D-glucitol [extracellular space] ⇌ D-glucitol [periplasm] | several | - | - | -
D sorbitol transport via PEPPyr PTS, periplasmatic | Phosphoenolpyruvate [cytosol] + D-glucitol [periplasm] → Pyruvate [cytosol] + D-Sorbitol 6-phosphate [cytosol] | several | - | - | -
selenite diffusion extracellular to periplasm | selenite [extracellular space] ⇌ selenite [periplasm] | several | - | - | -
selenate diffusion extracellular to periplasm | selenate [extracellular space] ⇌ selenate [periplasm] | several | - | - | -
D-serine diffusion extracellular to periplasm | D-serine [extracellular space] ⇌ D-serine [periplasm] | several | - | - | -
d_Serine transport via proton symport, periplasmatic | H+ [periplasm] + D-serine [periplasm] ⇌ H+ [cytosol] + D-serine [cytosol] | several | - | - | -
L-serine diffusion extracellular to periplasm | L-serine [extracellular space] ⇌ L-serine [periplasm] | several | - | - | -
Major Facilitator (Mfs) Tcdb:2.A.18.8.1, periplasmatic | H+ [periplasm] + L-serine [periplasm] → H+ [cytosol] + L-serine [cytosol] | several | - | - | -
Major Facilitator (Mfs) Tcdb:2.A.1.44.1, periplasmatic | L-serine [periplasm] ⇌ L-serine [cytosol] | several | - | - | -
Siroheme diffusion extracellular to periplasm | Siroheme [extracellular space] ⇌ Siroheme [periplasm] | several | - | - | -
Siroheme transport via ABC system, periplasmatic | ATP [cytosol] + H2O [cytosol] + Siroheme [periplasm] → ADP [cytosol] + H+ [cytosol] + phosphate [cytosol] + Siroheme [cytosol] | several | - | - | -
sulfate diffusion extracellular to periplasm | sulfate [extracellular space] ⇌ sulfate [periplasm] | several | - | - | -
sulfate transport in via proton symport, periplasmatic | H+ [periplasm] + sulfate [periplasm] ⇌ H+ [cytosol] + sulfate [cytosol] | several | - | - | -
sulfate transport via ABC system, periplasmatic | ATP [cytosol] + H2O [cytosol] + sulfate [periplasm] → ADP [cytosol] + H+ [cytosol] + phosphate [cytosol] + sulfate [cytosol] | several | 3.6.3.25 | - | -
Spermidine diffusion extracellular to periplasm | Spermidine [extracellular space] ⇌ Spermidine [periplasm] | several | - | - | -
spermidine transport via ABC system, periplasmatic | ATP [cytosol] + H2O [cytosol] + Spermidine [periplasm] → ADP [cytosol] + H+ [cytosol] + phosphate [cytosol] + Spermidine [cytosol] | several | 3.6.3.31 | - | -
Dopamine transport out via proton symport, periplasmatic | H+ [cytosol] + Serotonin [cytosol] → H+ [periplasm] + Serotonin [periplasm] | several | - | - | -
serotonin(1+) diffusion extracellular to periplasm | Serotonin [extracellular space] ⇌ Serotonin [periplasm] | several | - | - | -
Sucrose diffusion extracellular to periplasm | Sucrose [extracellular space] ⇌ Sucrose [periplasm] | several | - | - | -
sucrose transport via PEP:Pyr PTS, periplasmatic | Phosphoenolpyruvate [cytosol] + Sucrose [periplasm] → Pyruvate [cytosol] + Sucrose 6-phosphate [cytosol] | several | - | - | -
Taurine diffusion extracellular to periplasm | Taurine [extracellular space] ⇌ Taurine [periplasm] | several | - | - | -
taurine transport via ABC system, periplasmatic | ATP [cytosol] + H2O [cytosol] + Taurine [periplasm] → ADP [cytosol] + H+ [cytosol] + phosphate [cytosol] + Taurine [cytosol] | several | 3.6.3.36 | - | -
Tetrathionate diffusion extracellular to periplasm | Tetrathionate [extracellular space] ⇌ Tetrathionate [periplasm] | several | - | - | -
Thiamin diffusion extracellular to periplasm | Thiamin [extracellular space] ⇌ Thiamin [periplasm] | several | - | - | -
thiamine transport via ABC system, periplasmatic | ATP [cytosol] + H2O [cytosol] + Thiamin [periplasm] → ADP [cytosol] + H+ [cytosol] + phosphate [cytosol] + Thiamin [cytosol] | several | - | - | -
Trimethylamine N-oxide diffusion extracellular to periplasm | Trimethylamine N-oxide [extracellular space] ⇌ Trimethylamine N-oxide [periplasm] | several | - | - | -
trimethylamine diffusion extracellular to periplasm | trimethylamine [extracellular space] ⇌ trimethylamine [periplasm] | several | - | - | -
Trehalose diffusion extracellular to periplasm | Trehalose [extracellular space] ⇌ Trehalose [periplasm] | several | - | - | -
trehalose transport via PEP:Pyr PTS, periplasmatic | Phosphoenolpyruvate [cytosol] + Trehalose [periplasm] → Pyruvate [cytosol] + alpha,alpha-Trehalose 6-phosphate [cytosol] | several | 2.7.1.69 | - | -
L-tryptophan diffusion extracellular to periplasm | L-tryptophan [extracellular space] ⇌ L-tryptophan [periplasm] | several | - | - | -
L-tryptophan reversible transport via proton symport, periplasmatic | H+ [periplasm] + L-tryptophan [periplasm] ⇌ H+ [cytosol] + L-tryptophan [cytosol] | several | - | - | -
Tryptamine transport out via proton symport, periplasmatic | H+ [cytosol] + Tryptamine [cytosol] → H+ [periplasm] + Tryptamine [periplasm] | several | - | - | -
Tryptamine diffusion extracellular to periplasm | Tryptamine [extracellular space] ⇌ Tryptamine [periplasm] | several | - | - | -
thiosulfate(2-) diffusion extracellular to periplasm | thiosulfate(2-) [extracellular space] ⇌ thiosulfate(2-) [periplasm] | several | - | - | -
thiosulfate transport via ABC system, periplasmatic | ATP [cytosol] + H2O [cytosol] + thiosulfate(2-) [periplasm] → ADP [cytosol] + H+ [cytosol] + phosphate [cytosol] + thiosulfate(2-) [cytosol] | several | 3.6.3.25 | - | -
tetradecanoate (n-C14:0) diffusion extracellular to periplasm | tetradecanoate (n-C14:0) [extracellular space] ⇌ tetradecanoate (n-C14:0) [periplasm] | several | - | - | -
Tetradecanoate transport via proton symport, periplasmatic | H+ [periplasm] + tetradecanoate (n-C14:0) [periplasm] → H+ [cytosol] + tetradecanoate (n-C14:0) [cytosol] | several | - | - | -
L-tyrosine diffusion extracellular to periplasm | L-tyrosine [extracellular space] ⇌ L-tyrosine [periplasm] | several | - | - | -
L-tyrosine reversible transport via proton symport, periplasmatic | H+ [periplasm] + L-tyrosine [periplasm] ⇌ H+ [cytosol] + L-tyrosine [cytosol] | several | - | - | -
uracil diffusion extracellular to periplasm | uracil [extracellular space] ⇌ uracil [periplasm] | several | - | - | -
uracil transport in via proton symport, periplasmatic | H+ [periplasm] + uracil [periplasm] → H+ [cytosol] + uracil [cytosol] | several | - | - | -
Urea diffusion extracellular to periplasm | Urea [extracellular space] ⇌ Urea [periplasm] | several | - | - | -
Urea Transport via Facilitate Diffusion, periplasmatic | Urea [periplasm] ⇌ Urea [cytosol] | several | - | - | -
L-valine diffusion extracellular to periplasm | L-valine [extracellular space] ⇌ L-valine [periplasm] | several | - | - | -
L-valine transport via ABC system, periplasmatic | ATP [cytosol] + H2O [cytosol] + L-valine [periplasm] → ADP [cytosol] + H+ [cytosol] + phosphate [cytosol] + L-valine [cytosol] | several | - | - | -
L-valine reversible transport via proton symport, periplasmatic | H+ [periplasm] + L-valine [periplasm] ⇌ H+ [cytosol] + L-valine [cytosol] | several | - | - | -
Xanthine diffusion extracellular to periplasm | Xanthine [extracellular space] ⇌ Xanthine [periplasm] | several | - | - | -
xanthine transport in via proton symport, periplasmatic | H+ [periplasm] + Xanthine [periplasm] → H+ [cytosol] + Xanthine [cytosol] | several | - | - | -
aldehydo-D-xylose diffusion extracellular to periplasm | aldehydo-D-xylose [extracellular space] ⇌ aldehydo-D-xylose [periplasm] | several | - | - | -
D-xylose transport via ABC system, periplasmatic | ATP [cytosol] + H2O [cytosol] + aldehydo-D-xylose [periplasm] → ADP [cytosol] + H+ [cytosol] + phosphate [cytosol] + aldehydo-D-xylose [cytosol] | several | - | - | -